Folate biosynthesis - Halosquirtibacter xylanolyticus
KEGG pathway hxy00790
Organism: Halosquirtibacter xylanolyticus (Prokaryotes > Bacteria > Bacteroidota > Halosquirtibacter)
Genes are placed on KEGG's reference pathway by orthology. The organism may not use every step.
Only part of this genome's gene assignments is listed here.
Class: Metabolism > Metabolism of cofactors and vitamins

PreQ1 biosynthesis, GTP => 7-Aminomethyl-7-deazaguanine (module M00988, complete in this genome):
(1) GTP => Formamidopyrimidine nucleoside triphosphate. GTP + H2O <=> Formamidopyrimidine nucleoside triphosphate (R00428, EC 3.5.4.16). Catalysed by GTP cyclohydrolase IA: folE (K5X82_05075).
(2) Formamidopyrimidine nucleoside triphosphate => 2,5-Diaminopyrimidine nucleoside triphosphate. Formamidopyrimidine nucleoside triphosphate + H2O <=> 2,5-Diaminopyrimidine nucleoside triphosphate + Formate (R05046, EC 3.5.4.16). Catalysed by GTP cyclohydrolase IA: folE.
(3) 2,5-Diaminopyrimidine nucleoside triphosphate <=> 2,5-Diamino-6-(5'-triphosphoryl-3',4'-trihydroxy-2'-oxopentyl)-amino-4-oxopyrimidine (R05048, EC 3.5.4.16). Catalysed by GTP cyclohydrolase IA: folE.
(4) 2,5-Diamino-6-(5'-triphosphoryl-3',4'-trihydroxy-2'-oxopentyl)-amino-4-oxopyrimidine => 7,8-Dihydroneopterin 3'-triphosphate. 7,8-Dihydroneopterin 3'-triphosphate + H2O <=> 2,5-Diamino-6-(5'-triphosphoryl-3',4'-trihydroxy-2'-oxopentyl)-amino-4-oxopyrimidine (R04639, EC 3.5.4.16). Catalysed by GTP cyclohydrolase IA: folE.
(5) 7,8-Dihydroneopterin 3'-triphosphate => 6-Carboxy-5,6,7,8-tetrahydropterin. Reaction R09959.
(6) 6-Carboxy-5,6,7,8-tetrahydropterin => 7-Carboxy-7-carbaguanine. Reaction R10002.
(7) 7-Carboxy-7-carbaguanine => 7-Cyano-7-carbaguanine. 2 ATP + Ammonia + 7-Carboxy-7-carbaguanine <=> 2 AMP + 2 Diphosphate + 7-Cyano-7-carbaguanine (R09978, EC 6.3.4.20). Catalysed by 7-cyano-7-deazaguanine synthase: queC (K5X82_16245).
(8) 7-Cyano-7-carbaguanine => 7-Aminomethyl-7-carbaguanine. Reaction R07605.

Tetrahydrofolate biosynthesis, GTP => THF (module M00126, partly present):
(1) GTP => Formamidopyrimidine nucleoside triphosphate. Reaction R00428 (folE), as in step 1 of module M00988.
(2) Formamidopyrimidine nucleoside triphosphate => 2,5-Diaminopyrimidine nucleoside triphosphate. Reaction R05046 (folE), as in step 2 of module M00988.
(3) 2,5-Diaminopyrimidine nucleoside triphosphate => 2,5-Diamino-6-(5'-triphosphoryl-3',4'-trihydroxy-2'-oxopentyl)-amino-4-oxopyrimidine. Reaction R05048 (folE), as in step 3 of module M00988.
(4) 2,5-Diamino-6-(5'-triphosphoryl-3',4'-trihydroxy-2'-oxopentyl)-amino-4-oxopyrimidine => 7,8-Dihydroneopterin 3'-triphosphate. Reaction R04639 (folE), as in step 4 of module M00988.
(5) 7,8-Dihydroneopterin 3'-triphosphate => Dihydroneopterin phosphate. Reaction R04638.
(6) Dihydroneopterin phosphate => 7,8-Dihydroneopterin. Reaction R04621.
* Alternative to steps 5-6: 7,8-Dihydroneopterin 3'-triphosphate => 7,8-Dihydroneopterin. 7,8-Dihydroneopterin 3'-triphosphate + 3 H2O <=> 7,8-Dihydroneopterin + 3 Orthophosphate (R04620, EC 3.1.3.1). Catalysed by alkaline phosphatase: K5X82_03225, K5X82_16675.
(7) 7,8-Dihydroneopterin => 6-(Hydroxymethyl)-7,8-dihydropterin. 7,8-Dihydroneopterin <=> Glycolaldehyde + 6-(Hydroxymethyl)-7,8-dihydropterin (R03504, EC 4.1.2.25). Catalysed by 7,8-dihydroneopterin aldolase/epimerase/oxygenase: folB (K5X82_10585).
(8) 6-(Hydroxymethyl)-7,8-dihydropterin => 6-Hydroxymethyl-7,8-dihydropterin diphosphate. ATP + 6-(Hydroxymethyl)-7,8-dihydropterin <=> AMP + 6-Hydroxymethyl-7,8-dihydropterin diphosphate (R03503, EC 2.7.6.3). Catalysed by 2-amino-4-hydroxy-6-hydroxymethyldihydropteridine diphosphokinase: folK (K5X82_11925), folK (K5X82_13410).
(9) From the product of step 7: 6-(Hydroxymethyl)-7,8-dihydropterin => Dihydropteroate. 6-(Hydroxymethyl)-7,8-dihydropterin + 4-Aminobenzoate <=> Dihydropteroate + H2O (R03066, EC 2.5.1.15). Catalysed by dihydropteroate synthase: folP (K5X82_06435).
(10) From the product of step 8: 6-Hydroxymethyl-7,8-dihydropterin diphosphate => Dihydropteroate. 6-Hydroxymethyl-7,8-dihydropterin diphosphate + 4-Aminobenzoate <=> Diphosphate + Dihydropteroate (R03067, EC 2.5.1.15). Catalysed by dihydropteroate synthase: folP.
(11) Dihydropteroate => Dihydrofolate. Reaction R02237.
(12) Dihydrofolate <=> Tetrahydrofolate. Reaction R00936 or R00939.

Further reactions:
* 7,8-Dihydroneopterin => 7,8-Dihydroxanthopterin. 7,8-Dihydroneopterin + Oxygen <=> 7,8-Dihydroxanthopterin + Formate + Glycolaldehyde (R11037, EC 1.13.11.81). Catalysed by 7,8-dihydroneopterin aldolase/epimerase/oxygenase: folB.
* 7,8-Dihydroneopterin <=> 7,8-Dihydromonapterin (R11073, EC 5.1.99.8). Catalysed by 7,8-dihydroneopterin aldolase/epimerase/oxygenase: folB.

Modules complete in this genome:
* PreQ1 biosynthesis, GTP => 7-Aminomethyl-7-deazaguanine (M00988)
